# Glycine, serine and threonine metabolism - Fructilactobacillus ixorae
KEGG pathway fix00260
Organism: Fructilactobacillus ixorae (Prokaryotes > Bacteria > Bacilli > Fructilactobacillus)
Projected from a reference pathway through KEGG orthologs, so not all of it need apply to this organism.
Class: Metabolism > Amino acid metabolism

Reactions:
* L-Aspartate => 4-Phospho-L-aspartate. ATP + L-Aspartate <=> ADP + 4-Phospho-L-aspartate (R00480, EC 2.7.2.4). Catalysed by aspartate kinase: M8332_00270.
* 4-Phospho-L-aspartate => L-Aspartate 4-semialdehyde. L-Aspartate 4-semialdehyde + Orthophosphate + NADP+ <=> 4-Phospho-L-aspartate + NADPH + H+ (R02291, EC 1.2.1.11). Catalysed by aspartate-semialdehyde dehydrogenase: M8332_00300.
* Glycine <=> L-Serine. 5,10-Methylenetetrahydrofolate + Glycine + H2O <=> Tetrahydrofolate + L-Serine (R00945, EC 2.1.2.1). Catalysed by glycine hydroxymethyltransferase: M8332_02395, M8332_05635.
* 3-Phospho-D-glycerate <=> 3-Phosphonooxypyruvate. 3-Phospho-D-glycerate + NAD+ <=> 3-Phosphonooxypyruvate + NADH + H+ (R01513, EC 1.1.1.95). Catalysed by D-3-phosphoglycerate dehydrogenase / 2-oxoglutarate reductase: M8332_04890.
* 2-Phospho-D-glycerate <=> 3-Phospho-D-glycerate (R01518, EC 5.4.2.11). Catalysed by 2,3-bisphosphoglycerate-dependent phosphoglycerate mutase: M8332_01200, M8332_01570.
